Non-phosphorylated Entner-Doudoroff pathway in Propionibacterium freudenreichii sub freudenreichii 20271T

Genome GCF_000940845.1 (Actinomycetota); 4 of 11 orthologous groups present.

- Gdh, Glucose 1-dehydrogenase (COG1063; EC 1.1.1.47): RM25_RS02245 (WP_173425123.1, 341 aa), RM25_RS10235 (WP_013162023.1, 348 aa)
  (1) D-glucose + NADP(+) = D-glucono-1,5-lactone + NADPH + H(+). (2) D-glucose + NAD(+) = D-glucono-1,5-lactone + NADH + H(+)
- GntF, Gluconate kinase (COG1070; EC 2.7.1.12): RM25_RS00650 (WP_158487027.1, 511 aa), RM25_RS10720 (WP_044636453.1, 140 aa), RM25_RS10845 (WP_044636463.1, 518 aa)
  D-gluconate + ATP = 6-phospho-D-gluconate + ADP + H(+)
- Gad, Gluconate dehydratase (COG4948; EC 4.2.1.39): RM25_RS03495 (WP_013160664.1, 332 aa)
  D-gluconate = 2-dehydro-3-deoxy-D-gluconate + H2O
- GarK, Glycerate 2-kinase (COG1929; EC 2.7.1.165): RM25_RS07425 (WP_013161452.1, 310 aa), RM25_RS07735 (WP_044636271.1, 372 aa)
  (R)-glycerate + ATP = (2R)-2-phosphoglycerate + ADP + H(+)
Not found in this genome: Gld (COG2303), Gnl (COG3386), GntK (COG3265), CutA (COG1529), CutB (COG1319), CutC (COG2080), GckA (COG2379)
